# Phenylalanine, tyrosine and tryptophan biosynthesis - Campylobacter molothri
KEGG pathway cmol00400
Organism: Campylobacter molothri (Prokaryotes > Bacteria > Campylobacterota > Campylobacter)
Projected from a reference pathway through KEGG orthologs, so not all of it need apply to this organism.
Only part of this genome's gene assignments is listed here.
Class: Metabolism > Amino acid metabolism

## Shikimate pathway, phosphoenolpyruvate + erythrose-4P => chorismate (module M00022, complete in this genome)
1) Phosphoenolpyruvate + D-Erythrose 4-phosphate => 2-Dehydro-3-deoxy-D-arabino-heptonate 7-phosphate. Phosphoenolpyruvate + D-Erythrose 4-phosphate + H2O <=> 2-Dehydro-3-deoxy-D-arabino-heptonate 7-phosphate + Orthophosphate (R01826, EC 2.5.1.54). Catalysed by 3-deoxy-7-phosphoheptulonate synthase: aroG (CMOL_0466).
2) 2-Dehydro-3-deoxy-D-arabino-heptonate 7-phosphate => 3-Dehydroquinate. 2-Dehydro-3-deoxy-D-arabino-heptonate 7-phosphate <=> 3-Dehydroquinate + Orthophosphate (R03083, EC 4.2.3.4). Catalysed by 3-dehydroquinate synthase: aroB (CMOL_0708).
3) 3-Dehydroquinate <=> 3-Dehydroshikimate. 3-Dehydroquinate <=> 3-Dehydroshikimate + H2O (R03084, EC 4.2.1.10). Catalysed by 3-dehydroquinate dehydratase II: aroD (CMOL_1298).
4) 3-Dehydroshikimate <=> Shikimate. Shikimate + NADP+ <=> 3-Dehydroshikimate + NADPH + H+ (R02413, EC 1.1.1.25). Catalysed by shikimate dehydrogenase: aroE (CMOL_0179).
5) Shikimate => Shikimate 3-phosphate. ATP + Shikimate <=> ADP + Shikimate 3-phosphate (R02412, EC 2.7.1.71). Catalysed by shikimate kinase: aroK (CMOL_0161).
6) Shikimate 3-phosphate <=> 5-O-(1-Carboxyvinyl)-3-phosphoshikimate. Phosphoenolpyruvate + Shikimate 3-phosphate <=> Orthophosphate + 5-O-(1-Carboxyvinyl)-3-phosphoshikimate (R03460, EC 2.5.1.19). Catalysed by 3-phosphoshikimate 1-carboxyvinyltransferase: aroA (CMOL_0550).
7) 5-O-(1-Carboxyvinyl)-3-phosphoshikimate => Chorismate. 5-O-(1-Carboxyvinyl)-3-phosphoshikimate <=> Chorismate + Orthophosphate (R01714, EC 4.2.3.5). Catalysed by chorismate synthase: aroC (CMOL_1247).

## Further reactions
1-(2-Carboxyphenylamino)-1-deoxy-D-ribulose 5-phosphate <=> Indoleglycerol phosphate. 1-(2-Carboxyphenylamino)-1-deoxy-D-ribulose 5-phosphate <=> Indoleglycerol phosphate + CO2 + H2O (R03508, EC 4.1.1.48). Catalysed by indole-3-glycerol phosphate synthase: trpC (CMOL_0948).
Phenylpyruvate <=> L-Phenylalanine. L-Phenylalanine + 2-Oxoglutarate <=> Phenylpyruvate + L-Glutamate (R00694, EC 2.6.1.1). Catalysed by aspartate aminotransferase: aspB (CMOL_0695).
3-(4-Hydroxyphenyl)pyruvate <=> L-Tyrosine. L-Tyrosine + 2-Oxoglutarate <=> 3-(4-Hydroxyphenyl)pyruvate + L-Glutamate (R00734, EC 2.6.1.1). Catalysed by aspartate aminotransferase: aspB.

## Modules complete in this genome
Shikimate pathway, phosphoenolpyruvate + erythrose-4P => chorismate (M00022)
